Toluene degradation - Ampullimonas aquatilis
KEGG pathway aaqa00623
Organism: Ampullimonas aquatilis (Prokaryotes > Bacteria > Betaproteobacteria > Ampullimonas)
Derived from the reference map by orthology, which does not show that the pathway is active here.
Only part of this genome's gene assignments is listed here.
Class: Metabolism > Xenobiotics biodegradation and metabolism

## Reactions
Toluene => o-Cresol. Toluene + Oxygen + NADH + H+ <=> o-Cresol + NAD+ + H2O (R03560, EC 1.14.13.243). Catalysed by phenol/toluene 2-monooxygenase (NADH) P0/A0: ACMYR3_10470.
o-Cresol => 2,3-Dihydroxytoluene. o-Cresol + Oxygen + NADH + H+ <=> 2,3-Dihydroxytoluene + NAD+ + H2O (R03608, EC 1.14.13.243). Catalysed by phenol/toluene 2-monooxygenase (NADH) P0/A0: ACMYR3_10470.
